Hydrolases: acting on ester bonds (EC 3.1) in the metabolic network rhea_SCHPO of Schizosaccharomyces pombe (strain 972 / ATCC 24843) (Fission yeast)

- histidinol-phosphatase: L-histidinol + phosphate <=> L-histidinol phosphate + H2O [generic compartment 1]. Genes: SPOM_SPCC1672.01. EC 3.1.3.15
- 4-nitrophenylphosphatase: H(+) + 4-nitrophenol + phosphate <=> 4-nitrophenyl phosphate + H2O [generic compartment 1]. Genes: pho2. EC 3.1.3.41
- fructose-2,6-bisphosphate 2-phosphatase: beta-D-fructose 6-phosphate + phosphate <=> beta-D-fructose 2,6-bisphosphate + H2O [generic compartment 1]. Genes: SPOM_SPAC144.17C or fpb26. EC 3.1.3.46
- 2-deoxyglucose-6-phosphatase: D-fructose + phosphate <=> beta-D-fructose 1-phosphate + H2O [generic compartment 1]. Genes: duf8901 or duf89. EC 3.1.3.68
- protein-tyrosine-phosphatase: L-tyrosyl-[protein] + phosphate <=> rheaG:10137 + H2O [generic compartment 1]. Genes: clp1 or ibp1 or cdc25 or pmp1 or stp1 or SPOM_SPBC17A3.06 or pyp1 or pyp2 or pyp3. EC 3.1.3.48
- triacylglycerol lipase: a fatty acid + a diacylglycerol <=> a triacylglycerol + H2O [generic compartment 1]. Genes: atg15 or ayr1 or ptl1 or ptl2 or ptl3. EC 3.1.1.3
- phosphatidylinositol-3-phosphatase: a 1,2-diacyl-sn-glycero-3-phospho-(1D-myo-inositol-3-phosphate) + H2O <=> a 1,2-diacyl-sn-glycero-3-phospho-(1D-myo-inositol) + phosphate [generic compartment 1]. Genes: ymr1. EC 3.1.3.64
- D-aminoacyl-tRNA deacylase: a tRNA + a D-alpha-amino acid <=> a D-aminoacyl-tRNA + H2O [generic compartment 1]. Genes: dtd1. EC 3.1.1.96
- polynucleotide 3'-phosphatase: a 3'-end 2'-deoxyribonucleotide-DNA + phosphate <=> a 3'end (2'-deoxyribonucleotide 3'-phosphate)-DNA + H2O [generic compartment 1]. Genes: pnk1. EC 3.1.3.32
- phospholipase D: a 1,2-diacyl-sn-glycero-3-phosphocholine + H2O <=> a 1,2-diacyl-sn-glycero-3-phosphate + choline [generic compartment 1]. Genes: pld1. EC 3.1.4.4
- acid phosphatase: an alcohol + phosphate <=> a phosphate monoester + H2O [generic compartment 1]. Genes: stp1 or pho1 or pho4 or SPOM_SPBC21H7.03C or SPOM_SPBC4.06 or pho8. EC 3.1.3.2, 3.1.3.1
- oleoyl-[acyl-carrier-protein] hydrolase: holo-[ACP] + (9Z)-octadecenoate <=> (9Z)-octadecenoyl-[ACP] + H2O [generic compartment 1]. Genes: fas1. EC 3.1.2.14
- lysophospholipase: a 1-acyl-sn-glycero-3-phosphocholine + H2O <=> a fatty acid + sn-glycerol 3-phosphocholine [generic compartment 1]. Genes: nte1 or plb1 or plb3 or plb4 or plb5 or plb2 or SPOM_SPBC1348.10C. EC 3.1.1.5
- palmitoyl-protein hydrolase: L-cysteinyl-[protein] + hexadecanoate <=> S-hexadecanoyl-L-cysteinyl-[protein] + H2O [generic compartment 1]. Genes: SPOM_SPAC8E11.04C or pdf1. EC 3.1.2.22
- protein-serine/threonine phosphatase: O-phospho-L-seryl-[protein] + H2O <=> L-seryl-[protein] + phosphate [generic compartment 1]. Genes: fcp1 or nem1 or dis2 or sds21 or ppa1 or ppa2 or ppb1 or ptc1 or ptc2 or ptc3 or ptc4 or SPOM_SPAC10F6.17C or ppe1 or SPOM_SPBC3F6.01C or pzh1 or rtr1 or ssu72 or ppa3 or pph3. EC 3.1.3.16
- hydroxyacylglutathione hydrolase: an S-(2-hydroxyacyl)glutathione + H2O <=> glutathione + a 2-hydroxy carboxylate [generic compartment 1]. Genes: glo2 or SPOM_SPCC13B11.03C. EC 3.1.2.6
- phosphatidate phosphatase: a 1,2-diacyl-sn-glycerol + phosphate <=> a 1,2-diacyl-sn-glycero-3-phosphate + H2O [generic compartment 1]. Genes: SPOM_SPBC409.18. EC 3.1.3.4
- phosphoinositide phospholipase C: a 1,2-diacyl-sn-glycerol + 1D-myo-inositol 1,4,5-trisphosphate <=> a 1,2-diacyl-sn-glycero-3-phospho-(1D-myo-inositol-4,5-bisphosphate) + H2O [generic compartment 1]. Genes: plc1. EC 3.1.4.11
- phosphatidylglycerophosphatase: a 1,2-diacyl-sn-glycero-3-phospho-(1'-sn-glycerol) + phosphate <=> a 1,2-diacyl-sn-glycero-3-phospho-(1'-sn-glycero-3'-phosphate) + H2O [generic compartment 1]. Genes: gep4. EC 3.1.3.27
- methylated diphthine methylhydrolase: diphthine-[translation elongation factor 2] + methanol <=> diphthine methyl ester-[translation elongation factor 2] + H2O [generic compartment 1]. Genes: dph7. EC 3.1.1.97
- protein-serine/threonine phosphatase: L-threonyl-[protein] + phosphate <=> O-phospho-L-threonyl-[protein] + H2O [generic compartment 1]. Genes: fcp1 or nem1 or dis2 or sds21 or ppa1 or ppa2 or ppb1 or ptc1 or ptc2 or ptc3 or ptc4 or SPOM_SPAC10F6.17C or ppe1 or SPOM_SPBC3F6.01C or pzh1 or rtr1 or ssu72 or ppa3 or pph3. EC 3.1.3.16
- protein phosphatase methylesterase-1: [phosphatase 2A protein]-C-terminal L-leucine + methanol <=> [phosphatase 2A protein]-C-terminal L-leucine methyl ester + H2O [generic compartment 1]. Genes: SPOM_SPBP4H10.17C. EC 3.1.1.89
- D-aminoacyl-tRNA deacylase: glycyl-tRNA(Ala) + H2O <=> tRNA(Ala) + glycine [generic compartment 1]. Genes: dtd1. EC 3.1.1.96
- peptidyl-tRNA hydrolase: a tRNA + an N-acyl-L-amino acid <=> an N-acyl-L-alpha-aminoacyl-tRNA + H2O [generic compartment 1]. Genes: pth2 or pth1. EC 3.1.1.29
- IMP-specific 5'-nucleotidase: IMP + H2O <=> inosine + phosphate [generic compartment 1]. Genes: isn1. EC 3.1.3.99
- 6-phosphogluconolactonase: 6-phospho-D-glucono-1,5-lactone + H2O <=> 6-phospho-D-gluconate + H(+) [generic compartment 1]. Genes: pgl1. EC 3.1.1.31
- phosphatidylinositol-3,4,5-trisphosphate 3-phosphatase: a 1,2-diacyl-sn-glycero-3-phospho-(1D-myo-inositol-3,4,5-trisphosphate) + H2O <=> a 1,2-diacyl-sn-glycero-3-phospho-(1D-myo-inositol-4,5-bisphosphate) + phosphate [generic compartment 1]. Genes: ptn1. EC 3.1.3.67
- phosphoinositide 5-phosphatase: a 1,2-diacyl-sn-glycero-3-phospho-(1D-myo-inositol 4-phosphate) + phosphate <=> a 1,2-diacyl-sn-glycero-3-phospho-(1D-myo-inositol-4,5-bisphosphate) + H2O [generic compartment 1]. Genes: syj1 or syj2. EC 3.1.3.36
- acetyl-CoA hydrolase: acetyl-CoA + H2O <=> CoA + H(+) + acetate [generic compartment 1]. Genes: ach1. EC 3.1.2.1
- 3'(2'),5'-bisphosphate nucleotidase: adenosine 3',5'-bisphosphate + H2O <=> AMP + phosphate [generic compartment 1]. Genes: tol1. EC 3.1.3.7
- 3'(2'),5'-bisphosphate nucleotidase: adenosine 5'-phosphosulfate + phosphate <=> 3'-phosphoadenylyl sulfate + H2O [generic compartment 1]. Genes: tol1. EC 3.1.3.7
- 1-alkyl-2-acetylglycerophosphocholine esterase: a 1-O-alkyl-2-acetyl-sn-glycero-3-phosphocholine + H2O <=> acetate + a 1-O-alkyl-sn-glycero-3-phosphocholine [generic compartment 1]. Genes: plg7. EC 3.1.1.47
- D-erythrose + phosphate <=> D-erythrose 4-phosphate + H2O [generic compartment 1]. Genes: ptf1. EC 3.1.3
- 3'(2'),5'-bisphosphate nucleotidase: AMP + phosphate <=> adenosine 2',5'-bisphosphate + H2O [generic compartment 1]. Genes: tol1. EC 3.1.3.7
- hydroxyacylglutathione hydrolase: (R)-S-lactoylglutathione + H2O <=> (R)-lactate + H(+) + glutathione [generic compartment 1]. Genes: glo2 or SPOM_SPCC13B11.03C. EC 3.1.2.6
- glycerophosphocholine phosphodiesterase: sn-glycerol 3-phosphate + H(+) + choline <=> sn-glycerol 3-phosphocholine + H2O [generic compartment 1]. Genes: gde1. EC 3.1.4.2
- phosphoserine phosphatase: O-phospho-D-serine + H2O <=> D-serine + phosphate [generic compartment 1]. Genes: ser2. EC 3.1.3.3
- sorbitol-6-phosphatase: D-sorbitol 6-phosphate + H2O <=> D-sorbitol + phosphate [generic compartment 1]. Genes: ptf1. EC 3.1.3.50
- 5'-deoxynucleotidase: a 2'-deoxyribonucleoside 5'-phosphate + H2O <=> a 2'-deoxyribonucleoside + phosphate [generic compartment 1]. Genes: hdd1. EC 3.1.3.89
- 3',5'-cyclic-nucleotide phosphodiesterase: a nucleoside 3',5'-cyclic phosphate + H2O <=> a nucleoside 5'-phosphate [generic compartment 1]. Genes: cgs2. EC 3.1.4.17
- inositol-1,4-bisphosphate 1-phosphatase: 1D-myo-inositol 1,4-bisphosphate + H2O <=> 1D-myo-inositol 4-phosphate + phosphate [generic compartment 1]. Genes: tol1. EC 3.1.3.57, 3.1.3.7
- acireductone synthase: 1,2-dihydroxy-5-(methylsulfanyl)pent-1-en-3-one + phosphate <=> 5-methylsulfanyl-2,3-dioxopentyl phosphate + H2O [generic compartment 1]. Genes: utr4. EC 3.1.3.77
- trehalose-phosphatase: alpha,alpha-trehalose + phosphate <=> alpha,alpha-trehalose 6-phosphate + H2O [generic compartment 1]. Genes: tpp1 or tps2. EC 3.1.3.12
- fructose-bisphosphatase: beta-D-fructose 6-phosphate + phosphate <=> beta-D-fructose 1,6-bisphosphate + H2O [generic compartment 1]. Genes: fbp1. EC 3.1.3.11
- 3-hydroxyisobutyryl-CoA hydrolase: CoA + 3-hydroxy-2-methylpropanoate + H(+) <=> 3-hydroxy-2-methylpropanoyl-CoA + H2O [generic compartment 1]. Genes: snr1. EC 3.1.2.4
- sn-glycerol 1-phosphate + H2O <=> glycerol + phosphate [generic compartment 1]. Genes: ptf1. EC 3.1.3.21
- phosphoserine phosphatase: O-phospho-L-serine + H2O <=> L-serine + phosphate [generic compartment 1]. Genes: ser2. EC 3.1.3.3
- inositol-1,4-bisphosphate 1-phosphatase: 1D-myo-inositol 3,4-bisphosphate + phosphate <=> 1D-myo-inositol 1,3,4-trisphosphate + H2O [generic compartment 1]. Genes: tol1. EC 3.1.3.57, 3.1.3.7
- isoamyl acetate esterase: 3-methylbutanol + H(+) + acetate <=> 3-methylbutyl acetate + H2O [generic compartment 1]. Genes: iah1. EC 3.1.1.112
